Organism: Halomonas binhaiensis. Proteins placed by automatic annotation (unreviewed entries).

Member: UDP-N-acetylglucosamine diphosphorylase (EC 2.7.7.23); glucosamine-1-phosphate N-acetyltransferase (EC 2.3.1.157). Genes: glmU (E4T21_20595, A0A5C1NMN3)
  N-acetyl-alpha-D-glucosamine 1-phosphate + UTP + H(+) = UDP-N-acetyl-alpha-D-glucosamine + diphosphate [RHEA:13509]
  alpha-D-glucosamine 1-phosphate + acetyl-CoA = N-acetyl-alpha-D-glucosamine 1-phosphate + CoA + H(+) [RHEA:13725]
Member: UDP-3-O-(3-hydroxymyristoyl)glucosamine N-acyltransferase (EC 2.3.1.191). Genes: lpxD (E4T21_02995, A0A5C1NB41)
  a UDP-3-O-[(3R)-3-hydroxyacyl]-alpha-D-glucosamine + a (3R)-hydroxyacyl-[ACP] = a UDP-2-N,3-O-bis[(3R)-3-hydroxyacyl]-alpha-D-glucosamine + holo-[ACP] + H(+) [RHEA:53836]
Member: lipid-A-disaccharide synthase (EC 2.4.1.182). Genes: lpxB (E4T21_03010, A0A5C1NFZ6)
  a lipid X + a UDP-2-N,3-O-bis[(3R)-3-hydroxyacyl]-alpha-D-glucosamine = a lipid A disaccharide + UDP + H(+) [RHEA:67828]

Pathway: LPS lipid A biosynthesis (bacterial outer membrane biogenesis) in Halomonas binhaiensis.
